Cell cycle organisation > mitosis and meiosis > sister chromatid separation > spindle assembly checkpoint machinery > checkpoint protein (BUB3)
Brassica rapa, MapMan bin assignment (PLAZA 5.0)

Identifier: 13.3.4.5.2
Parent bin: Cell cycle organisation > mitosis and meiosis > sister chromatid separation > spindle assembly checkpoint machinery

Genes assigned to this bin (2):
- BraA08t32378Z
- BraA01t03591Z
